Organism: Helicobacter typhlonius. Proteins placed by automatic annotation (unreviewed entries).

Member: pyruvate, water dikinase (EC 2.7.9.2). Genes: ppsA (LS75_009075, A0A099UA28)
  pyruvate + ATP + H2O = phosphoenolpyruvate + AMP + phosphate + 2 H(+) [RHEA:11364]
Member: triose-phosphate isomerase (EC 5.3.1.1). Genes: tpiA (LS75_003815, A0A4U8RZY2)
  D-glyceraldehyde 3-phosphate = dihydroxyacetone phosphate [RHEA:18585]

Pathway: gluconeogenesis (carbohydrate biosynthesis) in Helicobacter typhlonius.
